Pathway: Integrated stress response (ISR) signaling pathway - Prevotella herbatica
KEGG pathway pher04156
Organism: Prevotella herbatica (Prokaryotes > Bacteria > Bacteroidota > Prevotella)
Genes are placed on KEGG's reference pathway by orthology. The organism may not use every step.
Class: Cellular Processes > Cell growth and death

Genes:
  htpG (prwr041_01980): chaperone protein htpG [K04079]
  prwr041_t00300: tRNA-Met [K14230]
  prwr041_t00420: tRNA-Met [K14230]
  dnaK (prwr041_05710): chaperone protein DnaK [K04043]
  groL (prwr041_19690): 60 kDa chaperonin [K04077; EC 5.6.1.7]
